Organism: Salvia bowleyana
Source: MapMan bin assignment (PLAZA 5.0)

Mitochondrial ribosome (68):
SalBow4G1199, SalBow6G6295, SalBow6G0603, SalBow2G1273, SalBow6G3913, SalBow1G6627, SalBow1G5096, SalBow4G2740, SalBow4G0422, SalBow3G4155, SalBow1G7817, SalBow4G0349, SalBow3G4134, SalBow1G5351, SalBow4G3080, SalBow1G4565, SalBow1G3109, SalBow6G1756, SalBow4G2736, SalBow6G2571, SalBow1G1736, SalBow8G2642, SalBow1G6521, SalBow5G5593, SalBow5G4275,
SalBow8G2239, SalBow6G0262, SalBow6G3487, SalBow7G4829, SalBow1G7753, SalBow7G4556, SalBow2G1326, SalBow1G4067, SalBow8G0476, SalBow8G2454, SalBow6G0192, SalBow1G4210, SalBow7G2519, SalBow1G6742, SalBow7G1667, SalBow1G3504, SalBow1G1604, SalBow8G3047, SalBow1G5399, SalBow6G5031, SalBow1G5070, SalBow6G5828, SalBow4G0817, SalBow6G1513, SalBow1G6425,
SalBow5G0061, SalBow6G4597, SalBow1G2953, SalBow5G1795, SalBow8G3772, SalBow4G0983, SalBow6G4805, SalBow7G1927, SalBow7G3040, SalBow6G4165, SalBow4G0670, SalBow1G6418, SalBow7G1898, SalBow3G1888, SalBow8G3377, SalBow3G0779, SalBow1G6303, SalBow8G2603

Plastidial ribosome (61):
SalBow1G0808, SalBow1G1024, SalBow1G1132, SalBow1G2070, SalBow1G2377, SalBow1G2460, SalBow1G3106, SalBow1G3145, SalBow1G4134, SalBow1G4279, SalBow1G4672, SalBow1G4778, SalBow1G5017, SalBow1G5378, SalBow1G5916, SalBow1G6303, SalBow1G6418, SalBow1G6462, SalBow1G6521, SalBow1G7983, SalBow2G0068, SalBow2G0408, SalBow2G1576, SalBow2G3036, SalBow3G2277,
SalBow3G2704, SalBow3G4585, SalBow4G0293, SalBow4G0335, SalBow4G0670, SalBow4G2498, SalBow4G2736, SalBow4G2955, SalBow4G2969, SalBow4G3080, SalBow5G0142, SalBow5G1388, SalBow5G5543, SalBow6G0739, SalBow6G1146, SalBow6G1442, SalBow6G4654, SalBow6G4895, SalBow6G5072, SalBow6G5728, SalBow6G6884, SalBow7G0402, SalBow7G0434, SalBow7G2047, SalBow7G2145,
SalBow7G2217, SalBow7G3059, SalBow7G3921, SalBow7G3926, SalBow7G4259, SalBow7G4636, SalBow8G0392, SalBow8G3070, SalBow8G3582, SalBow8G3893, SalBow8G5571

Translation initiation (7):
SalBow7G2823, SalBow7G1447, SalBow8G4653, SalBow7G1750, SalBow3G1843, SalBow1G0486, SalBow1G0331

Translation elongation (13):
SalBow8G0913, SalBow4G2625, SalBow6G5986, SalBow1G7101, SalBow6G2887, SalBow1G5580, SalBow5G0055, SalBow6G0720, SalBow5G2514, SalBow5G4668, SalBow2G0815, SalBow6G6960, SalBow5G4945

Translation termination (6):
SalBow1G4882, SalBow2G3536, SalBow3G4602, SalBow4G0599, SalBow6G6011, SalBow7G4805

Peptide deformylation (6):
SalBow2G2198, SalBow5G0229, SalBow5G1807, SalBow5G2697, SalBow5G4602, SalBow7G1007

MapMan bin: Protein biosynthesis > organelle machinery
Identifier: 17.7
Parent bin: Protein biosynthesis
Child terms with annotated genes: Protein biosynthesis > organelle machinery > mitochondrial ribosome (68); Protein biosynthesis > organelle machinery > plastidial ribosome (61); Protein biosynthesis > organelle machinery > translation initiation (7); Protein biosynthesis > organelle machinery > translation elongation (13); Protein biosynthesis > organelle machinery > translation termination (6); Protein biosynthesis > organelle machinery > peptide deformylation (6)
